Creatine biosynthesis in Gorilla gorilla gorilla

Class: Amine and polyamine biosynthesis. Proteins placed by automatic annotation (unreviewed entries).

Sub-pathway: creatine from L-arginine and glycine
Step 1 of 2: glycine amidinotransferase (EC 2.1.4.1). Genes: GATM (G3RTK2)
  L-arginine + glycine = guanidinoacetate + L-ornithine [RHEA:13201]
  taurine + L-arginine = taurocyamine + L-ornithine [RHEA:75947]
  beta-alanine + L-arginine = 3-guanidinopropanoate + L-ornithine [RHEA:75943]
  4-aminobutanoate + L-arginine = 4-guanidinobutanoate + L-ornithine [RHEA:75939]
Step 2 of 2: guanidinoacetate N-methyltransferase (EC 2.1.1.2). Genes: GAMT (G3QK08)
  guanidinoacetate + S-adenosyl-L-methionine = creatine + S-adenosyl-L-homocysteine + H(+) [RHEA:10656]
